# Nicotinate and nicotinamide metabolism - Acanthaster planci (crown-of-thorns starfish)
KEGG pathway aplc00760
Organism: Acanthaster planci (crown-of-thorns starfish) (Eukaryotes > Animals > other Deuterostomes > Echinoderms)
The steps and any description are KEGG's general ones. This genome's genes are matched to them by orthology.
Class: Metabolism > Metabolism of cofactors and vitamins

NAD biosynthesis, aspartate => quinolinate => NAD (module M00115, partly present)
(1) L-Aspartate => Iminoaspartate. L-Aspartate + NAD+ <=> Iminoaspartate + NADH + H+ (R07410, EC 1.4.1.21). Catalysed by aspartate dehydrogenase: 110982300. Alternatively: L-Aspartate + NADP+ <=> Iminoaspartate + NADPH + H+ (R07407, EC 1.4.1.21). Catalysed by aspartate dehydrogenase: 110982300.
(2) Iminoaspartate => Quinolinate. Reaction R04292. No gene is listed for this step.
(3) Quinolinate => Nicotinate D-ribonucleotide. Nicotinate D-ribonucleotide + Diphosphate + CO2 <=> Quinolinate + 5-Phospho-alpha-D-ribose 1-diphosphate (R03348, EC 2.4.2.19). Catalysed by nicotinate-nucleotide pyrophosphorylase (carboxylating): qprt (110989056).
(4) Nicotinate D-ribonucleotide <=> Deamino-NAD+. ATP + Nicotinate D-ribonucleotide <=> Diphosphate + Deamino-NAD+ (R03005, EC 2.7.7.1, 2.7.7.18). Catalysed by nicotinamide mononucleotide adenylyltransferase: nmnat1 (110981244).
(5) Deamino-NAD+ => NAD+. ATP + Deamino-NAD+ + L-Glutamine + H2O <=> AMP + Diphosphate + NAD+ + L-Glutamate (R00257, EC 6.3.5.1). Catalysed by NAD+ synthase (glutamine-hydrolysing): LOC110973020 (110973020).

Further reactions
- Nicotinate D-ribonucleotide <=> Nicotinate. Nicotinate D-ribonucleotide + Diphosphate + ADP + Orthophosphate <=> Nicotinate + 5-Phospho-alpha-D-ribose 1-diphosphate + ATP + H2O + H+ (R01724, EC 6.3.4.21). Catalysed by nicotinate phosphoribosyltransferase: naprt (110978290).
- Nicotinate D-ribonucleotide => Nicotinate D-ribonucleoside. Nicotinate D-ribonucleotide + H2O <=> Nicotinate D-ribonucleoside + Orthophosphate (R03346, EC 3.1.3.5). Catalysed by 5'-nucleotidase: nt5c2 (110983072), LOC110988384 (110988384); 5'-nucleotidase: 110983303, 110984626, 110987844.
- Nicotinate D-ribonucleoside <=> Nicotinate. Nicotinate D-ribonucleoside + Orthophosphate <=> Nicotinate + alpha-D-Ribose 1-phosphate + H+ (R02295, EC 2.4.2.1). Catalysed by purine-nucleoside phosphorylase: 110984761.
- Deamino-NAD+ => Nicotinate D-ribonucleotide. Deamino-NAD+ + H2O <=> AMP + Nicotinate D-ribonucleotide (R03004, EC 3.6.1.22, 3.6.1.9). Catalysed by ectonucleotide pyrophosphatase/phosphodiesterase family member 1/3: LOC110979289 (110979289), LOC110985706 (110985706), LOC110985707 (110985707); NAD+ diphosphatase: 110982947, nudt13 (110991237).
- NAD+ => Nicotinamide. NAD+ + H2O <=> Nicotinamide + ADP-ribose (R00102, EC 3.2.2.6). Catalysed by ADP-ribosyl cyclase 1: 110981710; ADP-ribosyl cyclase 2: 110977913; NAD(+) hydrolase SARM1: sarm1 (110987555).
- NAD+ => Nicotinamide D-ribonucleotide. NAD+ + H2O <=> AMP + Nicotinamide D-ribonucleotide (R00103, EC 3.6.1.22, 3.6.1.9). Catalysed by ectonucleotide pyrophosphatase/phosphodiesterase family member 1/3: LOC110979289, LOC110985706, LOC110985707; NAD+ diphosphatase: 110982947, nudt13.
- Nicotinamide D-ribonucleotide <=> NAD+. ATP + Nicotinamide D-ribonucleotide <=> Diphosphate + NAD+ (R00137, EC 2.7.7.1, 2.7.7.18). Catalysed by nicotinamide mononucleotide adenylyltransferase: nmnat1.
- NAD+ => NADP+. ATP + NAD+ <=> ADP + NADP+ (R00104, EC 2.7.1.23). Catalysed by NAD+ kinase: nadk (110978963), nadk2 (110989634).
- NADP+ => Nicotinamide. NADP+ + Nicotinate <=> Nicotinamide + Nicotinic acid adenine dinucleotide phosphate (R00119, EC 2.4.99.20). Catalysed by ADP-ribosyl cyclase 1: 110981710; ADP-ribosyl cyclase 2: 110977913.
- NAD+ => Nicotinamide. NAD+ + Histone N6-acetyl-L-lysine + H2O <=> Nicotinamide + Histone-L-lysine + O-Acetyl-ADP-ribose + H+ (R10633, EC 2.3.1.286). Catalysed by NAD-dependent protein deacetylase sirtuin 1: 110973619; NAD-dependent protein deacetylase sirtuin 2: 110980912, 110985960, sirt2 (110988414); NAD-dependent protein deacetylase sirtuin 3: sirt3 (110975043); NAD-dependent protein deacetylase/lipoamidase sirtuin 4: sirt4 (110986284); NAD-dependent protein deacetylase sirtuin 5: sirt5 (110983071); NAD-dependent protein deacetylase sirtuin 6: sirt6 (110982236); NAD-dependent protein deacetylase sirtuin 7: 110979698.
- NAD+ => Nicotinamide. NAD+ + Protein N6-acetyl-L-lysine + H2O <=> Nicotinamide + Protein lysine + O-Acetyl-ADP-ribose + H+ (R10634, EC 2.3.1.286). Catalysed by NAD-dependent protein deacetylase sirtuin 1: 110973619; NAD-dependent protein deacetylase sirtuin 2: 110980912, 110985960, sirt2; NAD-dependent protein deacetylase sirtuin 3: sirt3; NAD-dependent protein deacetylase/lipoamidase sirtuin 4: sirt4; NAD-dependent protein deacetylase sirtuin 5: sirt5; NAD-dependent protein deacetylase sirtuin 6: sirt6; NAD-dependent protein deacetylase sirtuin 7: 110979698.
- NAD+ <=> NADP+. NADPH + NAD+ + H+ <=> NADP+ + NADH + H+ (R13176, EC 7.1.1.1). Catalysed by proton-translocating NAD(P)+ transhydrogenase: nnt (110978109).
- Nicotinamide D-ribonucleotide <=> Nicotinamide. Nicotinamide D-ribonucleotide + Diphosphate <=> Nicotinamide + 5-Phospho-alpha-D-ribose 1-diphosphate (R01271, EC 2.4.2.12). Catalysed by nicotinamide phosphoribosyltransferase: 110982121.
- Nicotinamide D-ribonucleotide => Nicotinamide-beta-riboside. Nicotinamide D-ribonucleotide + H2O <=> Nicotinamide-beta-riboside + Orthophosphate (R02323, EC 3.1.3.5). Catalysed by 5'-nucleotidase: nt5c2, LOC110988384; 5'-nucleotidase: 110983303, 110984626, 110987844.
- Nicotinamide-beta-riboside <=> Nicotinamide. Nicotinamide-beta-riboside + Orthophosphate <=> Nicotinamide + alpha-D-Ribose 1-phosphate (R02294, EC 2.4.2.1). Catalysed by purine-nucleoside phosphorylase: 110984761.

Modules complete in this genome
- NAD biosynthesis, tryptophan => quinolinate => NAD (M00912)
